One subsystem of Gut microbiome atlas model msp_1814, a genome-scale metabolic model of unclassified Parabacteroides (metagenomic species pangenome msp_1814): 9 reactions.
The model file names no subsystems; reactions are grouped by the subsystem or pathway that their identifiers have in BiGG, VMH, KEGG or MetaCyc, so a group may be only a fragment of its pathway.

reaction | equation | compartment | EC | gene rule | PMID
Glycerol:NAD+ oxidoreductase | NADH + H+ + D-Glyceraldehyde → NAD + Glycerol | cytosol | 1.1.1.1, 1.1.1.2, 1.1.1.21, 1.1.1.72 | - | -
ATP:glycerol 3-phosphotransferase | ATP + Glycerol → ADP + Glycerol-3-phosphate | cytosol | 2.7.1.30 | - | -
Glycerol-3-phosphate phosphohydrolase | H2O + Glycerol-3-phosphate → Phosphate + H+ + Glycerol | cytosol | 3.1.3.21 | - | -
Glycerol:NADP+ oxidoreductase | NADPH + H+ + D-Glyceraldehyde → NADP + Glycerol | cytosol | 1.1.1.1, 1.1.1.2, 1.1.1.21, 1.1.1.72 | - | -
1-acylglycerol-3-phosphate O-acyltransferase | 1-Acyl-sn-glycerol 3-phosphate + Acyl-CoA → CoA + 1,2-diacyl-sn-glycerol 3-phosphate | cytosol | 2.3.1.51 | - | -
Phosphatidylglycerol:membrane-derived-oligosaccharide-D-glucose | Phosphatidylglycerol + Diglucosyl-diacylglycerol ⇌ 1,2-Diacyl-sn-glycerol + Glycerophosphoglycoglycerolipid | cytosol | 2.7.8.20 | - | -
ATP:1,2-diacylglycerol 3-phosphotransferase | ATP + 1,2-Diacyl-sn-glycerol → ADP + 1,2-diacyl-sn-glycerol 3-phosphate | cytosol | 2.7.1.107 | - | -
UDP-sulfoquinovose:diacylglycerol alpha-D-sulfoquinovosyltransferase | UDP-6-sulfoquinovose + 1,2-Diacyl-sn-glycerol ⇌ UDP + SQDG | cytosol | 2.4.1.- | - | -
Digalactosyl-diacylglycerol galactohydrolase | H2O + DGDG → Galactose + MGDG | cytosol | 3.2.1.22 | - | -

Subsystem: Glycerolipid metabolism